# Protein homeostasis > ubiquitin-proteasome system > membrane-associated protein degradation > ER-associated protein degradation (ERAD) > delivery to proteasome > ubiquitin-proteasome shuttle factor (NUB1)

Organism: Cucumis sativus
Source: MapMan bin assignment (MapMan store resource 536)

Genes assigned to this bin (1):
- csav3_2g003380

Identifier: 19.2.4.2.4.4
Parent bin: Protein homeostasis > ubiquitin-proteasome system > membrane-associated protein degradation > ER-associated protein degradation (ERAD) > delivery to proteasome
